Organism: Darwinula stevensoni. Proteins placed by automatic annotation (unreviewed entries).

Member: cyclic pyranopterin monophosphate synthase (EC 4.6.1.17); GTP 3',8-cyclase (EC 4.1.99.22). Genes: DSTB1V02_LOCUS10807 (A0A7R9FQ89)
  (8S)-3',8-cyclo-7,8-dihydroguanosine 5'-triphosphate = cyclic pyranopterin phosphate + diphosphate [RHEA:49580]
  GTP + AH2 + S-adenosyl-L-methionine = (8S)-3',8-cyclo-7,8-dihydroguanosine 5'-triphosphate + 5'-deoxyadenosine + L-methionine + A + H(+) [RHEA:49576]
Other members. Genes: DSTB1V02_LOCUS251 (A0A7R8X028)

Pathway: molybdopterin biosynthesis (cofactor biosynthesis) in Darwinula stevensoni.
